Isoleucine Biosynthesis (SMP0399551, PW410546)

Organism: Tatumella ptyseos ATCC 33301
Category: Metabolite Pathway / Metabolic
Propagated by homology from SMP0000838

Description
Isoleucine biosynthesis begins with L-threonine from the threonine biosynthesis pathway. L-threonine interacts with threonine dehydratase biosynthetic releasing water, a hydrogen ion and (2Z)-2-aminobut-2-enoate. The latter is isomerized into a 2-iminobutanoate which interacts with water and a hydrogen ion spontaneously, resulting in the release of ammonium and 2-ketobutyric acid. 2-ketobutyric acid reacts with pyruvic acid and hydrogen ions through an acetohydroxybutanoate synthase / acetolactate synthase 2 resulting in carbon dioxide and (S)-2-Aceto-2-hydroxybutanoic acid. (S)-2-Aceto-2-hydroxybutanoic acid is reduced by an NADPH driven acetohydroxy acid isomeroreductase releasing NADP and acetohydroxy acid isomeroreductase. The latter compound is dehydrated by a dihydroxy acid dehydratase resulting in 3-methyl-2-oxovaleric acid. This compound reacts in a reversible reaction with L-glutamic acid through a Branched-chain-amino-acid aminotransferase resulting in oxoglutaric acid and L-isoleucine. L-isoleucine can also be transported into the cytoplasm through two different methods: a branched chain amino acid ABC transporter or a branched chain amino acid transporter BrnQy.

Proteins
Transport protein; D-3-phosphoglycerate dehydrogenase; Arabinose 5-phosphate isomerase; Aminotransferase; Lipopolysaccharide export system ATP-binding protein lptB; Transporter; Nitrate/nitrite transporter; Peptidyl-tRNA hydrolase

Genes in the diagram
ilvG, GTPT_1167, lptB

Compounds and other labels in the diagram
 (2Z)-2-aminobut-2-enoate; (R) 2,3-Dihydroxy-3-methylvalerate; (S)-2-Aceto-2-hydroxybutanoic acid; 2-iminobutanoate; 2-Keto-3-methyl-valerate; 2-Ketobutyric acid; 3-Methyl-2-oxovaleric acid; Adenosine diphosphate; Adenosine triphosphate; Amino acid; Ammonium; Carbon dioxide; Hydrogen Ion; L-Glutamic acid; L-Isoleucine; L-Serine; L-Threonine; NADP; NADPH; Oxoglutaric acid; Phosphate; Pyruvic acid; Sodium; Water

Reactions among these elements
1.  (2Z)-2-aminobut-2-enoate => 2-iminobutanoate
2. 2-iminobutanoate + Water + Hydrogen Ion => Ammonium + 2-Ketobutyric acid
3. 3-Methyl-2-oxovaleric acid <=> 2-Keto-3-methyl-valerate